Ubiquinone biosynthesis in Campylobacter portucalensis

Class: Cofactor biosynthesis. Proteins placed by automatic annotation (unreviewed entries).

Member: demethylmenaquinone methyltransferase (EC 2.1.1.163). Genes: ubiE (F1B92_00375, A0A6L5WHI2)
  a 2-demethylmenaquinol + S-adenosyl-L-methionine = a menaquinol + S-adenosyl-L-homocysteine + H(+) [RHEA:42640]
